Pathway: Cationic antimicrobial peptide (CAMP) resistance - Roseimaritima multifibrata
KEGG pathway rml01503
Organism: Roseimaritima multifibrata (Prokaryotes > Bacteria > Planctomycetota > Roseimaritima)
The steps and any description are KEGG's general ones. This genome's genes are matched to them by orthology.
Class: Human Diseases > Drug resistance: antimicrobial

Cationic antimicrobial peptides (CAMPs) play an important role in host defense against microbial infection and are key components of the innate immune response. These are found among all classes of life ranging from prokaryotes to humans. In addition to the natural peptides, thousands of synthetic variants have been produced. CAMPs weaken the integrity of the bacterial inner and outer membranes and subsequently kill bacterial cells. On the other hand, bacteria have developed a number of mechanisms against CAMPs. These resistance mechanisms include decreased affinity to CAMPs by substitution of anionic cell surface constituents with cationic molecules; biosynthesis and crosslinking of cell envelope components; external trapping mechanisms that bind or neutralize the CAMPs by direct secretion of proteins, or the release of CAMPs binding molecules from the host cell surface; membrane efflux pumps; and production of peptidases.

Interactions and regulation (reference wiring, genes placed by orthology):
mdtE/mdtA_3 binds mdtC_1/mdtC_2.
The complex of mdtE/mdtA_3 + mdtC_1/mdtC_2 binds FF011L_53840 [tolC]/FF011L_54380 [tolC].
lpxA activates KDO2-lipid A.

Genes:
htrA_3 (FF011L_36950): Putative serine protease HtrA [K04771; EC 3.4.21.107]
mucD_3 (FF011L_46480): putative periplasmic serine endoprotease DegP-like precursor [K04771; EC 3.4.21.107]
degP1 (FF011L_53730): putative periplasmic serine endoprotease DegP-like precursor [K04771; EC 3.4.21.107]
mucD_1 (FF011L_03700): putative periplasmic serine endoprotease DegP-like precursor [K04771; EC 3.4.21.107]
degP_2 (FF011L_10380): Periplasmic serine endoprotease DegP precursor [K04771; EC 3.4.21.107]
degP_3 (FF011L_13090): Periplasmic serine endoprotease DegP precursor [K04771; EC 3.4.21.107]
hhoB_1 (FF011L_17430): Putative serine protease HhoB precursor [K04771; EC 3.4.21.107]
htrA_2 (FF011L_25030): Putative serine protease HtrA [K04771; EC 3.4.21.107]
mdtE (FF011L_48030): Multidrug resistance protein MdtE precursor [K03585]
mdtA_3 (FF011L_32550): Multidrug resistance protein MdtA precursor [K03585]
mdtC_1 (FF011L_13410): Multidrug resistance protein MdtC [K18138]
mdtC_2 (FF011L_32560): Multidrug resistance protein MdtC [K18138]
FF011L_53840: Outer membrane efflux protein [K12340]
FF011L_54380: Outer membrane efflux protein [K12340]
lpxA (FF011L_20760): Acyl-[acyl-carrier-protein]--UDP-N-acetylglucosamine O-acyltransferase [K00677; EC 2.3.1.129]
mprF (FF011L_53350): Phosphatidylglycerol lysyltransferase [K14205; EC 2.3.2.3]
